Organism: Mus musculus (translated from human by orthology)

Regulation collected from pathway and interaction resources:
- Phosphorylation at Tyr230 by Lck [PhosphoSite]; Fyn [PhosphoSite]

Target: Tigit
Identifier: P86176
Protein name: T-cell immunoreceptor with Ig and ITIM domains